Organism: Diaporthe helianthi. Proteins placed by automatic annotation (unreviewed entries).

Member: phosphatidylethanolamine N-methyltransferase (EC 2.1.1.17). Genes: DHEL01_v205443 (A0A2P5I0Z0)
  a 1,2-diacyl-sn-glycero-3-phosphoethanolamine + S-adenosyl-L-methionine = a 1,2-diacyl-sn-glycero-3-phospho-N-methylethanolamine + S-adenosyl-L-homocysteine + H(+) [RHEA:11164]
Member: phosphatidyl-N-methylethanolamine N-methyltransferase (EC 2.1.1.71). Genes: DHEL01_v205060 (A0A2P5I275)
  a 1,2-diacyl-sn-glycero-3-phospho-N-methylethanolamine + S-adenosyl-L-methionine = a 1,2-diacyl-sn-glycero-3-phospho-N,N-dimethylethanolamine + S-adenosyl-L-homocysteine + H(+) [RHEA:32735]
  a 1,2-diacyl-sn-glycero-3-phospho-N,N-dimethylethanolamine + S-adenosyl-L-methionine = a 1,2-diacyl-sn-glycero-3-phosphocholine + S-adenosyl-L-homocysteine + H(+) [RHEA:32739]

Pathway: phosphatidylcholine biosynthesis (phospholipid metabolism) in Diaporthe helianthi.
